Solute transport > carrier-mediated transport > IT superfamily > DASS family > dicarboxylate:malate antiporter (DIT)
Anthoceros agrestis, MapMan bin assignment (PLAZA 5.0)

Identifier: 24.2.7.1.2
Parent bin: Solute transport > carrier-mediated transport > IT superfamily > DASS family

Genes assigned to this bin (2):
- AagrBONN_evm.TU.Sc2ySwM_228.3098
- AagrBONN_evm.TU.Sc2ySwM_344.2858
